A KEGG organism pathway
Organism: Proteus sp. CD3 (Prokaryotes > Bacteria > Enterobacteria > Proteus)
Derived from the reference map by orthology, which does not show that the pathway is active here.

Reaction sequence 1 (genes listed for only part of it):
Step 1: D-Glucose 1-phosphate => UDP-glucose. UTP + D-Glucose 1-phosphate <=> Diphosphate + UDP-glucose (R00289, EC 2.7.7.9). Catalysed by UTP--glucose-1-phosphate uridylyltransferase: BTA34_08935, BTA34_16710.
Step 2: UDP-glucose => Amylose. Reaction R00292. No gene is listed for this step.
Step 3: From the substrate of step 1: D-Glucose 1-phosphate => ADP-glucose. ATP + D-Glucose 1-phosphate <=> Diphosphate + ADP-glucose (R00948, EC 2.7.7.27). Catalysed by glucose-1-phosphate adenylyltransferase: BTA34_07750.
Step 4: ADP-glucose => Amylose. ADP-glucose + Amylose <=> ADP + Amylose (R02421, EC 2.4.1.21). Catalysed by starch synthase: BTA34_07755.
Step 5: Amylose <=> Starch (R02110, EC 2.4.1.18). Catalysed by 1,4-alpha-glucan branching enzyme: BTA34_07740.

Reaction sequence 2:
Step 1: Starch => D-Glucose 1-phosphate. Starch + Orthophosphate <=> Amylose + D-Glucose 1-phosphate (R02111, EC 2.4.1.1). Catalysed by glycogen phosphorylase: BTA34_07760; glycogen debranching enzyme: BTA34_07745.
Step 2: D-Glucose 1-phosphate <=> D-Glucose 6-phosphate (R08639, EC 5.4.2.2). Catalysed by phosphoglucomutase: BTA34_03925.

Further reactions:
* D-Glucose 6-phosphate <=> D-Fructose 6-phosphate (R00771, EC 5.3.1.9). Catalysed by glucose-6-phosphate isomerase: BTA34_15045.
* alpha,alpha'-Trehalose 6-phosphate => D-Glucose + D-Glucose 6-phosphate. H2O + alpha,alpha'-Trehalose 6-phosphate <=> D-Glucose + D-Glucose 6-phosphate (R00837, EC 3.2.1.122). Catalysed by maltose-6'-phosphate glucosidase: BTA34_00895, BTA34_13620.
* alpha,alpha-Trehalose => alpha,alpha'-Trehalose 6-phosphate. alpha,alpha-Trehalose + Protein N(pi)-phospho-L-histidine <=> alpha,alpha'-Trehalose 6-phosphate + Protein histidine (R02780, EC 2.7.1.201). Catalysed by sugar PTS system EIIA component: BTA34_10900.
* Cellobiose => 6-Phospho-beta-D-glucosyl-(1,4)-D-glucose. Protein N(pi)-phospho-L-histidine + Cellobiose <=> Protein histidine + 6-Phospho-beta-D-glucosyl-(1,4)-D-glucose (R11172, EC 2.7.1.205). Catalysed by cellobiose PTS system EIIA component: BTA34_16115; cellobiose PTS system EIIB component: BTA34_16125; cellobiose PTS system EIIC component: BTA34_16120.
* 6-Phospho-beta-D-glucosyl-(1,4)-D-glucose => D-Glucose 6-phosphate + D-Glucose. 6-Phospho-beta-D-glucosyl-(1,4)-D-glucose + H2O <=> D-Glucose + D-Glucose 6-phosphate (R00839, EC 3.2.1.86). Catalysed by 6-phospho-beta-glucosidase: BTA34_16105.
* Maltose => Maltose 6'-phosphate. Protein N(pi)-phospho-L-histidine + Maltose <=> Protein histidine + Maltose 6'-phosphate (R04111, EC 2.7.1.208). Catalysed by alpha-glucoside PTS system EIICB component: BTA34_13625; sugar PTS system EIIA component: BTA34_10900; maltose/glucose PTS system EIICB component: BTA34_00890, BTA34_16265.
* Maltose 6'-phosphate => D-Glucose + D-Glucose 6-phosphate. H2O + Maltose 6'-phosphate <=> D-Glucose + D-Glucose 6-phosphate (R00838, EC 3.2.1.122). Catalysed by maltose-6'-phosphate glucosidase: BTA34_00895, BTA34_13620.
* Dextrin => D-Glucose. Dextrin + H2O <=> D-Glucose + Dextrin (R01791, EC 3.2.1.10). Catalysed by oligo-1,6-glucosidase: BTA34_15460.
* Sucrose => D-Glucose + D-Fructose. Sucrose + H2O <=> D-Fructose + D-Glucose (R00801, EC 3.2.1.10, 3.2.1.26). Catalysed by oligo-1,6-glucosidase: BTA34_15460; beta-fructofuranosidase: BTA34_07835, BTA34_12855.
* D-Fructose => D-Fructose 6-phosphate. ATP + D-Fructose <=> ADP + D-Fructose 6-phosphate (R00760, EC 2.7.1.4). Catalysed by fructokinase: BTA34_12850.
* Sucrose => Sucrose 6-phosphate. Sucrose + Protein N(pi)-phospho-L-histidine <=> Sucrose 6-phosphate + Protein histidine (R00811, EC 2.7.1.211). Catalysed by sucrose PTS system EIIBCA or EIIBC component: BTA34_00560, BTA34_07840.
* Sucrose 6-phosphate => D-Fructose + D-Glucose 6-phosphate. Sucrose 6-phosphate + H2O <=> D-Fructose + D-Glucose 6-phosphate (R03921, EC 3.2.1.26). Catalysed by beta-fructofuranosidase: BTA34_07835, BTA34_12855.
* Isomaltose => D-Glucose. Isomaltose + H2O <=> alpha-D-Glucose + D-Glucose (R01718, EC 3.2.1.10). Catalysed by oligo-1,6-glucosidase: BTA34_15460.
* UDP-glucose => Cellulose. UDP-glucose + Cellulose <=> UDP + Cellulose (R02889, EC 2.4.1.12). Catalysed by cellulose synthase (UDP-forming): bcsA (BTA34_11950), BTA34_16685.

This pathway is Starch and sucrose metabolism - Proteus sp. CD3.
KEGG pathway prot00500
Class: Metabolism > Carbohydrate metabolism

Modules complete in this genome:
* Glycogen biosynthesis, glucose-1P => glycogen/starch (M00854)
